A KEGG organism pathway
Organism: Bacillus infantis (Prokaryotes > Bacteria > Bacilli > Bacillus)
Derived from the reference map by orthology, which does not show that the pathway is active here.

Reaction sequence 1:
(1) L-Aspartate => Iminoaspartate. L-Aspartate + Oxygen <=> Iminoaspartate + Hydrogen peroxide (R00481, EC 1.4.3.16). Catalysed by L-aspartate oxidase: N288_18955.
(2) Iminoaspartate => Quinolinate. Quinolinate + 2 H2O + Orthophosphate <=> Iminoaspartate + Glycerone phosphate (R04292, EC 2.5.1.72). Catalysed by quinolinate synthase: N288_18945.
(3) Quinolinate => Nicotinate D-ribonucleotide. Nicotinate D-ribonucleotide + Diphosphate + CO2 <=> Quinolinate + 5-Phospho-alpha-D-ribose 1-diphosphate (R03348, EC 2.4.2.19). Catalysed by nicotinate-nucleotide pyrophosphorylase (carboxylating): N288_18950.
(4) Nicotinate D-ribonucleotide <=> Deamino-NAD+. ATP + Nicotinate D-ribonucleotide <=> Diphosphate + Deamino-NAD+ (R03005, EC 2.7.7.1, 2.7.7.18). Catalysed by nicotinate-nucleotide adenylyltransferase: N288_18575; HTH-type transcriptional regulator, transcriptional repressor of NAD biosynthesis genes: N288_16670.
(5) Deamino-NAD+ => NAD+. ATP + Deamino-NAD+ + Ammonia <=> AMP + Diphosphate + NAD+ (R00189, EC 6.3.1.5). Catalysed by NAD+ synthase: nadE (N288_12340).

Further reactions:
Nicotinate D-ribonucleotide <=> Nicotinate. Nicotinate D-ribonucleotide + Diphosphate + ADP + Orthophosphate <=> Nicotinate + 5-Phospho-alpha-D-ribose 1-diphosphate + ATP + H2O + H+ (R01724, EC 6.3.4.21). Catalysed by nicotinate phosphoribosyltransferase: N288_12345, N288_19965.
Nicotinate D-ribonucleotide => Nicotinate D-ribonucleoside. Nicotinate D-ribonucleotide + H2O <=> Nicotinate D-ribonucleoside + Orthophosphate (R03346, EC 3.1.3.5). Catalysed by 5'-nucleotidase: N288_21100; 2',3'-cyclic-nucleotide 2'-phosphodiesterase / 3'-nucleotidase / 5'-nucleotidase: N288_23460.
Nicotinate D-ribonucleoside <=> Nicotinate. Nicotinate D-ribonucleoside + Orthophosphate <=> Nicotinate + alpha-D-Ribose 1-phosphate + H+ (R02295, EC 2.4.2.1). Catalysed by purine-nucleoside phosphorylase: N288_17450; purine-nucleoside phosphorylase: deoD (N288_16110).
Nicotinamide D-ribonucleotide <=> NAD+. ATP + Nicotinamide D-ribonucleotide <=> Diphosphate + NAD+ (R00137, EC 2.7.7.1, 2.7.7.18). Catalysed by nicotinate-nucleotide adenylyltransferase: N288_18575; HTH-type transcriptional regulator, transcriptional repressor of NAD biosynthesis genes: N288_16670.
NAD+ => NADP+. ATP + NAD+ <=> ADP + NADP+ (R00104, EC 2.7.1.23). Catalysed by NAD+ kinase: ppnK (N288_07725), ppnK (N288_19790).
NAD+ => Nicotinamide. NAD+ + Histone N6-acetyl-L-lysine + H2O <=> Nicotinamide + Histone-L-lysine + O-Acetyl-ADP-ribose + H+ (R10633, EC 2.3.1.286). Catalysed by NAD-dependent protein deacetylase/lipoamidase: N288_08225.
NAD+ => Nicotinamide. NAD+ + Protein N6-acetyl-L-lysine + H2O <=> Nicotinamide + Protein lysine + O-Acetyl-ADP-ribose + H+ (R10634, EC 2.3.1.286). Catalysed by NAD-dependent protein deacetylase/lipoamidase: N288_08225.
Nicotinamide D-ribonucleotide => Nicotinamide-beta-riboside. Nicotinamide D-ribonucleotide + H2O <=> Nicotinamide-beta-riboside + Orthophosphate (R02323, EC 3.1.3.5). Catalysed by 5'-nucleotidase: N288_21100; 2',3'-cyclic-nucleotide 2'-phosphodiesterase / 3'-nucleotidase / 5'-nucleotidase: N288_23460.
Nicotinamide-beta-riboside <=> Nicotinamide. Nicotinamide-beta-riboside + Orthophosphate <=> Nicotinamide + alpha-D-Ribose 1-phosphate (R02294, EC 2.4.2.1). Catalysed by purine-nucleoside phosphorylase: N288_17450; purine-nucleoside phosphorylase: deoD.
Nicotinamide-beta-riboside => Nicotinamide D-ribonucleotide. ATP + Nicotinamide-beta-riboside <=> ADP + Nicotinamide D-ribonucleotide (R02324, EC 2.7.1.22). Catalysed by HTH-type transcriptional regulator, transcriptional repressor of NAD biosynthesis genes: N288_16670.

This pathway is Nicotinate and nicotinamide metabolism - Bacillus infantis.
KEGG pathway bif00760
Class: Metabolism > Metabolism of cofactors and vitamins

Modules complete in this genome:
NAD biosynthesis, aspartate => quinolinate => NAD (M00115)
